Pathway: Autophagy - other - Plasmodium chabaudi
KEGG pathway pcb04136
Organism: Plasmodium chabaudi (Eukaryotes > Protists > Alveolates > Apicomplexans)
Genes are placed on KEGG's reference pathway by orthology. The organism may not use every step.
Only part of this genome's gene assignments is listed here.
Class: Cellular Processes > Transport and catabolism

Autophagy is a degradative pathway for the removal of cytoplasmic materials in eukaryotic cells, and is characterized by the formation of a double-membrane structure called the autophagosome, either in a housekeeping capacity or during stress and senescence. The process of autophagy could be divided into several stages: induction, vesicle nucleation, elongation and closure, and fusion and digestion. Most essential autophagic machineries are conserved throughout eukaryotes (see map04140 for animals and map04138 for fungi). This map is for other eukaryotes including plants and protists, where autophagy related genes (ATGs) play similar roles in the life cycle. However, autophagy has been relatively less studied in lower eukaryotes.

[Interactions and regulation (reference wiring, genes placed by orthology)]
- PCHAS_0623400 [IGBP1] activates PCHAS_0826500 [PPP2C].
- PCHAS_1114500 [PIK3C3] activates 1-Phosphatidyl-D-myo-inositol by phosphorylation.
- PCHAS_1337800 [ATG12] indirectly activates PCHAS_0504200 [GABARAP].
- PCHAS_1337800 [ATG12] activates PCHAS_0416600 [ATG3].
- PCHAS_0416600 [ATG3] activates PCHAS_0504200 [GABARAP].

[Genes]
- PCHAS_1114500: phosphatidylinositol 3-kinase, putative [K00914; EC 2.7.1.137]
- PCHAS_0826500: protein phosphatase-beta, putative [K04382; EC 3.1.3.16]
- PCHAS_1337800: autophagy-related protein 12, putative [K08336]
- PCHAS_0504200: autophagy-related protein 8, putative [K08341]
- PCHAS_0416600: autophagy-related protein 3, putative [K08343]
- PCHAS_0623400: type 2A phosphatase-associated protein 42, putative [K17606]
